Pathway: Nucleotide excision repair - Cellulomonas iranensis
KEGG pathway cira03420
Organism: Cellulomonas iranensis (Prokaryotes > Bacteria > Actinomycetota > Cellulomonas)
Derived from the reference map by orthology, which does not show that the pathway is active here.
Class: Genetic Information Processing > Replication and repair

[Genes]
* mfd (LFM56_13865): transcription-repair coupling factor [K03723; EC 5.6.2.4]
* uvrA (LFM56_08305): excinuclease ABC subunit UvrA [K03701]
* uvrB (LFM56_08265): excinuclease ABC subunit UvrB [K03702]
* uvrC (LFM56_08315): excinuclease ABC subunit UvrC [K03703]
* pcrA (LFM56_05325): DNA helicase PcrA [K03657; EC 5.6.2.4]
* LFM56_05645: ATP-dependent helicase [K03657; EC 5.6.2.4]
* LFM56_05665: ATP-dependent DNA helicase UvrD2 [K03657; EC 5.6.2.4]
* polA (LFM56_08205): DNA polymerase I [K02335; EC 2.7.7.7]
* ligA (LFM56_12620): NAD-dependent DNA ligase LigA [K01972; EC 6.5.1.2]
* LFM56_14680: DEAD/DEAH box helicase [K10843; EC 5.6.2.4]
